L-leucine biosynthesis in Kitasatospora kifunensis

Class: Amino-acid biosynthesis. Proteins placed by automatic annotation (unreviewed entries).

Sub-pathway: L-leucine from 3-methyl-2-oxobutanoate
Step 1 of 4: 2-isopropylmalate synthase (EC 2.3.3.13). Genes: leuA (FHR34_002134, A0A7W7R1N3)
  3-methyl-2-oxobutanoate + acetyl-CoA + H2O = (2S)-2-isopropylmalate + CoA + H(+) [RHEA:21524]
Step 2 of 4: 3-isopropylmalate dehydratase (EC 4.2.1.33). Genes: leuD (FHR34_002385, A0A7W7R0Z7), leuC (FHR34_002386, A0A7W7R1B4)
  (2R,3S)-3-isopropylmalate = (2S)-2-isopropylmalate [RHEA:32287]
Step 3 of 4: 3-isopropylmalate dehydrogenase (EC 1.1.1.85). Genes: leuB (FHR34_002402, A0A7W7R0Y6)
  (2R,3S)-3-isopropylmalate + NAD(+) = 4-methyl-2-oxopentanoate + CO2 + NADH [RHEA:32271]
Step 4 of 4: branched-chain-amino-acid transaminase (EC 2.6.1.42). Genes: FHR34_002401 (A0A7W7R1C2)
  L-leucine + 2-oxoglutarate = 4-methyl-2-oxopentanoate + L-glutamate [RHEA:18321]
  L-valine + 2-oxoglutarate = 3-methyl-2-oxobutanoate + L-glutamate [RHEA:24813]
  L-isoleucine + 2-oxoglutarate = (S)-3-methyl-2-oxopentanoate + L-glutamate [RHEA:24801]
Step 4 of 4: branched-chain-amino-acid transaminase (EC 2.6.1.42). Genes: ilvE (FHR34_001417, A0A7W7VU94)
  L-valine + 2-oxoglutarate = 3-methyl-2-oxobutanoate + L-glutamate [RHEA:24813]
  L-leucine + 2-oxoglutarate = 4-methyl-2-oxopentanoate + L-glutamate [RHEA:18321]
  L-isoleucine + 2-oxoglutarate = (S)-3-methyl-2-oxopentanoate + L-glutamate [RHEA:24801]
